D-alanine biosynthesis in Photobacterium andalusiense

Class: Amino-acid biosynthesis. Proteins placed by automatic annotation (unreviewed entries).

Sub-pathway: D-alanine from L-alanine
Step 1 of 1: alanine racemase (EC 5.1.1.1). Genes: alr (PAND9192_03267, A0A1Y6MMN5)
  L-alanine = D-alanine [RHEA:20249]
